Lipids in Exiguobacterium sibiricum 255 15
Subsystem of EMBL GEMs Exiguobacterium sibiricum 255 15, a genome-scale metabolic model of Exiguobacterium sibiricum 255 15. It holds 7 reactions and 5 genes.
The model file names no subsystems; reactions are grouped by the subsystem or pathway that their identifiers have in BiGG, VMH, KEGG or MetaCyc, so a group may be only a fragment of its pathway.

1. Acetyl CoA C acyltransferase  decanoyl CoA (ACACT5r_1), EC 2.3.1.16
   Acetyl-CoA + Decanoyl CoA ⇌ 3-Oxododecanoyl-CoA + Coenzyme A  (cytosol)
   Genes: WP_012371219.1

2. Acetyl CoA C acyltransferase  dodecanoyl CoA (ACACT6r_1)
   Acetyl-CoA + Dodecanoyl CoA n C120CoA ⇌ 3-Oxotetradecanoyl-CoA + Coenzyme A  (cytosol)
   Genes: WP_012371219.1

3. Acyl CoA dehydrogenase  2 methylbutnoyl CoA (ACOAD20), EC 1.3.99.2
   O2 + 2 2-Methylbutanoyl-CoA → 2 H2O + 2 Trans-2-Methylbut-2-enoyl-CoA  (cytosol)
   Genes: WP_012371218.1

4. Acyl CoA dehydrogenase  decanoyl CoA (ACOAD4_1), EC 1.1.1, 1.3.99.3
   Nicotinamide adenine dinucleotide + Decanoyl CoA ⇌ Trans-Dec-2-enoyl-CoA + H+ + Nicotinamide adenine dinucleotide - reduced  (cytosol)

5. Acyl CoA dehydrogenase  dodecanoyl CoA (ACOAD5_1)
   Nicotinamide adenine dinucleotide + Dodecanoyl CoA n C120CoA ⇌ H+ + Nicotinamide adenine dinucleotide - reduced + Trans Dodec 2 enoyl CoA  (cytosol)

6. 3 hydroxyacyl CoA dehydrogenase (HACOADr)
   Nicotinamide adenine dinucleotide + 3-Hydroxy-2-methylpropanoate → H+ + Nicotinamide adenine dinucleotide - reduced + S Methylmalonate semialdehyde  (cytosol)
   Genes: WP_012371220.1

7. B-ketoacyl synthetase (n-C14:0) (KAS2), EC 2.3.1.41
   Acetyl-CoA + 17 H+ + 6 Malonyl-CoA + 12 Nicotinamide adenine dinucleotide phosphate - reduced → 6 CO2 + 7 Coenzyme A + 5 H2O + 12 Nicotinamide adenine dinucleotide phosphate + Tetradecanoate (n-C14:0)  (cytosol)
   Genes: WP_012370932.1 and WP_012370933.1